# Nucleotide metabolism > pyrimidines > phosphotransfers > uridylate kinase

Organism: Zea mays
Source: MapMan bin assignment (PLAZA 5.0)

Genes assigned to this bin (4):
LOC100193828, LOC100283047, LOC100282335, LOC100281735

Identifier: 6.2.3.1
Parent bin: Nucleotide metabolism > pyrimidines > phosphotransfers
